L-arginine biosynthesis II (acetyl cycle)

Organism: Capsella grandiflora
Source: CgrandifloraCyc enzyme list, placed on PMN pathways by enzyme name (computationally predicted pathway/genome database)

Reactions in order:
1. acetyl-CoA + L-glutamate => N-acetyl-L-glutamate + coenzyme A + H+ (EC 2.3.1.1; N-ACETYLTRANSFER-RXN)
   enzyme: N-acetylglutamate synthase, encoded by Cagra.24333s0003, Cagra.9757s0001, Cagra.4290s0014
2. N-acetyl-L-glutamate + ATP => N-acetylglutamyl-phosphate + ADP (EC 2.7.2.8; ACETYLGLUTKIN-RXN)
   enzyme: acetylglutamate kinase, encoded by Cagra.0578s0085
   follows step 5
3. H+ + N-acetylglutamyl-phosphate + NADPH => N-acetyl-L-glutamate 5-semialdehyde + NADP+ + phosphate (EC 1.2.1.38; N-ACETYLGLUTPREDUCT-RXN)
   enzyme: N-acetylglutamylphosphate reductase, encoded by Cagra.8477s0003
4. L-glutamate + N-acetyl-L-glutamate 5-semialdehyde <=> N-acetyl-L-ornithine + 2-oxoglutarate (EC 2.6.1.11; ACETYLORNTRANSAM-RXN)
   enzyme: N-acetylornithine aminotransferase, encoded by Cagra.1725s0081
5. L-glutamate + N-acetyl-L-ornithine => N-acetyl-L-glutamate + L-ornithine (EC 2.3.1.35; GLUTAMATE-N-ACETYLTRANSFERASE-RXN)
   enzyme: acetylornithine acetyltransferase, encoded by Cagra.24333s0003
6. 2 ATP + L-glutamine + hydrogen carbonate + H2O => L-glutamate + carbamoyl phosphate + 2 ADP + phosphate + 2 H+ (EC 6.3.5.5; CARBPSYN-RXN)
   enzyme: carbamoyl phosphate synthetase, encoded by Cagra.11216s0004, Cagra.5647s0022
7. L-ornithine + carbamoyl phosphate <=> H+ + L-citrulline + phosphate (EC 2.1.3.3; ORNCARBAMTRANSFER-RXN)
   enzyme: ornithine carbamoyltransferase, encoded by Cagra.0799s0004
   follows step 5
8. L-aspartate + L-citrulline + ATP => H+ + L-arginino-succinate + diphosphate + AMP (EC 6.3.4.5; ARGSUCCINSYN-RXN)
   enzyme: argininosuccinate synthase, encoded by Cagra.2197s0025
9. L-arginino-succinate => L-arginine + fumarate (EC 4.3.2.1; ARGSUCCINLYA-RXN)
   enzyme: argininosuccinate lyase, encoded by Cagra.1398s0031

Genes (11): Cagra.24333s0003, Cagra.9757s0001, Cagra.4290s0014, Cagra.0578s0085, Cagra.8477s0003, Cagra.1725s0081, Cagra.11216s0004, Cagra.5647s0022, Cagra.0799s0004, Cagra.2197s0025, Cagra.1398s0031

Identifier: ARGSYNBSUB-PWY
Pathway class: L-arginine Biosynthesis
Linked pathways: L-glutamate -> L-glutamate Biosynthesis
Evidence in the reference record: computational

Summary (from the reference record of this pathway):
In bacteria, fungi and plants, arginine is synthesized from ornithine. Ornithine can be formed either from the liner pathway (arginine biosynthesis I (via L-ornithine)), or from the cyclic pathway (depicted here). In the linear pathway, acetylornithine deacetylase (NAOD) is required for releasing ornithine from acetylornithine. NAOD activity has not been reported in plants. In the cyclic pathway, acetylornithine:N-acetylglutamate actyltransferase is required for releasing ornithine from acetylornithine. Arabidopsis homologs have been identified for catalyzing each of the steps in arginine biosynthesis. Yet, none has been demonstrated with enzyme activity experimentally.
